A KEGG organism pathway
Organism: Faecalibacterium duncaniae A2165 (Prokaryotes > Bacteria > Clostridia > Faecalibacterium)
Derived from the reference map by orthology, which does not show that the pathway is active here.

[Genes]
  rrf (CG447_05810): 5S ribosomal RNA [K01985]
  rrf (CG447_06070): 5S ribosomal RNA [K01985]
  rrf (CG447_07785): 5S ribosomal RNA [K01985]
  rrf (CG447_09205): 5S ribosomal RNA [K01985]
  rrf (CG447_10825): 5S ribosomal RNA [K01985]
  rrf (CG447_14615): 5S ribosomal RNA [K01985]
  CG447_01710: 30S ribosomal protein S1 [K02945]
  ispH (CG447_06190): bifunctional 4-hydroxy-3-methylbut-2-enyl diphosphate reductase/30S ribosomal protein S1 [K02945]
  rpsB (CG447_01500): 30S ribosomal protein S2 [K02967]
  CG447_10510: 30S ribosomal protein S3 [K02982]
  CG447_10615: 30S ribosomal protein S4 [K02986]
  CG447_10565: 30S ribosomal protein S5 [K02988]
  CG447_00595: 30S ribosomal protein S6 [K02990]
  CG447_13915: 30S ribosomal protein S7 [K02992]
  rpsH (CG447_10550): 30S ribosomal protein S8 [K02994]
  CG447_07300: 30S ribosomal protein S9 [K02996]
  CG447_10475: 30S ribosomal protein S10 [K02946]
  CG447_10610: 30S ribosomal protein S11 [K02948]
  CG447_13910: 30S ribosomal protein S12 [K02950]
  CG447_10605: 30S ribosomal protein S13 [K02952]
  CG447_10545: type Z 30S ribosomal protein S14 [K02954]
  CG447_04460: 30S ribosomal protein S15 [K02956]
  CG447_12040: 30S ribosomal protein S16 [K02959]
  CG447_10525: 30S ribosomal protein S17 [K02961]
  rpsR (CG447_00585): 30S ribosomal protein S18 [K02963]
  CG447_10500: 30S ribosomal protein S19 [K02965]
  rpsT (CG447_06830): 30S ribosomal protein S20 [K02968]
  CG447_05140: 30S ribosomal protein S21 [K02970]
  CG447_12955: 50S ribosomal protein L1 [K02863]
  CG447_10495: 50S ribosomal protein L2 [K02886]
  CG447_10480: 50S ribosomal protein L3 [K02906]
  CG447_10485: 50S ribosomal protein L4 [K02926]
  CG447_10540: 50S ribosomal protein L5 [K02931]
  CG447_10555: 50S ribosomal protein L6 [K02933]
  rplI (CG447_14505): 50S ribosomal protein L9 [K02939]
  CG447_12960: 50S ribosomal protein L10 [K02864]
  rplK (CG447_12950): 50S ribosomal protein L11 [K02867]
  CG447_12965: 50S ribosomal protein L7/L12 [K02935]
  CG447_07305: 50S ribosomal protein L13 [K02871]
  CG447_10530: 50S ribosomal protein L14 [K02874]
  CG447_10575: 50S ribosomal protein L15 [K02876]
  CG447_10515: 50S ribosomal protein L16 [K02878]
  CG447_10625: 50S ribosomal protein L17 [K02879]
  CG447_10560: 50S ribosomal protein L18 [K02881]
  CG447_01010: 50S ribosomal protein L19 [K02884]
  CG447_05220: 50S ribosomal protein L20 [K02887]
  rplU (CG447_02790): 50S ribosomal protein L21 [K02888]
  CG447_10490: 50S ribosomal protein L23 [K02892]
  CG447_10535: 50S ribosomal protein L24 [K02895]
  CG447_02785: 50S ribosomal protein L27 [K02899]
  rpmB (CG447_02020): 50S ribosomal protein L28 [K02902]
  CG447_10520: 50S ribosomal protein L29 [K02904]
  CG447_10570: 50S ribosomal protein L30 [K02907]
  CG447_01620: 50S ribosomal protein L31 [K02909]
  CG447_04985: 50S ribosomal protein L32 [K02911]
  rpmG (CG447_12935): 50S ribosomal protein L33 [K02913]
  CG447_08955: 50S ribosomal protein L34 [K02914]
  CG447_05225: 50S ribosomal protein L35 [K02916]
  CG447_10600: 50S ribosomal protein L36 [K02919]

The pathway described above: Ribosome - Faecalibacterium duncaniae A2165
KEGG pathway fpra03010
Class: Genetic Information Processing > Translation
